Cell cycle organisation > mitosis and meiosis > chromatin condensation > condensin I/II complex > component CAP-E2/SMC2
Acer truncatum, MapMan bin assignment (PLAZA 5.0)

Identifier: 13.3.1.1.2
Parent bin: Cell cycle organisation > mitosis and meiosis > chromatin condensation > condensin I/II complex

Genes assigned to this bin (2):
- Atru.chr1.739
- Atru.chr8.1045
